Organism: Oryza alta
Source: MapMan bin assignment (PLAZA 5.0)

Subgroup 1 (6):
GWHGAZTO000097, GWHGAZTO052073, GWHGAZTO098508, GWHGAZTO021764, GWHGAZTO072660, GWHGAZTO021048

Subgroup 2 (5):
GWHGAZTO065772, GWHGAZTO036677, GWHGAZTO085577, GWHGAZTO086391, GWHGAZTO013860

Nucleotide exchange factor (4):
GWHGAZTO097067, GWHGAZTO094630, GWHGAZTO050578, GWHGAZTO048038

MapMan bin: Protein homeostasis > protein quality control > mitochondrial Hsp70 chaperone system
Identifier: 19.1.3
Parent bin: Protein homeostasis > protein quality control
Child terms with annotated genes: Protein homeostasis > protein quality control > mitochondrial Hsp70 chaperone system > chaperone (mtHsc70) (6); Protein homeostasis > protein quality control > mitochondrial Hsp70 chaperone system > co-chaperone (Hsp40) (5); Protein homeostasis > protein quality control > mitochondrial Hsp70 chaperone system > nucleotide exchange factor (MGE) (4)
